Protein biosynthesis > ribosome biogenesis > small ribosomal subunit (SSU) > SSU proteome > component RPS9
Asparagus officinalis, MapMan bin assignment (PLAZA 5.0)

Identifier: 17.1.3.1.10
Parent bin: Protein biosynthesis > ribosome biogenesis > small ribosomal subunit (SSU) > SSU proteome

Genes assigned to this bin (3):
- evm.TU.AsparagusV1_03.75.V1.1
- evm.TU.AsparagusV1_07.3517.V1.1
- evm.TU.AsparagusV1_10.1175.V1.1
